Organism: Microvirgula aerodenitrificans. Proteins placed by automatic annotation (unreviewed entries).

Other members. Genes: efp (DAI18_11310, A0A2S0PB76)

Pathway: polypeptide chain elongation (protein biosynthesis) in Microvirgula aerodenitrificans.
